Target: Mrap2
Organism: Mus musculus (translated from human by orthology)
Evidence: text mining, prediction, high-throughput screens or automatic expansion of pathway diagrams; not curated as such by hand
Identifier: D3Z1Q2
Protein name: Melanocortin-2 receptor accessory protein 2

Text-mined or predicted regulation:
- Transcription factors without a cited paper, each regulates transcription of Mrap2: Cebpa, Egr1, Fos, Foxa1, Gata2, Gata3, Stat1, Tfap2c [PAZAR, DoRothEA confidence D]